Pyruvate fermentation in Kosakonia oryzendophytica

Class: Fermentation. Proteins placed by automatic annotation (unreviewed entries).

Sub-pathway: formate from pyruvate
Step 1 of 1: formate C-acetyltransferase (EC 2.3.1.54). Genes: GA0061071_10411 (A0A1C4AZM7)
  formate + acetyl-CoA = pyruvate + CoA [RHEA:11844]
